Organism: Tolypothrix sp. PCC 7601, genome GCF_025677855.1 (Cyanobacteriota); 10 of 12 orthologous groups of one pathway present.

- ModA, ABC-type molybdate transport system, periplasmic component (COG0725): HG267_RS19925 (WP_045867540.1, 276 aa), HG267_RS19950 (WP_045867535.1, 264 aa), HG267_RS26235 (WP_045872186.1, 263 aa)
- ModB, ABC-type molybdate transport system, permease component (COG4149): HG267_RS19930 (WP_045867539.1, 604 aa)
- MoaA, GTP 3',8-cyclase MoaA (COG2896; EC 4.1.99.22): HG267_RS23945 (WP_045868306.1, 328 aa)
  GTP + AH2 + S-adenosyl-L-methionine = (8S)-3',8-cyclo-7,8-dihydroguanosine 5'-triphosphate + 5'-deoxyadenosine + L-methionine + A + H(+)
- MoaC, Molybdenum cofactor biosynthesis enzyme MoaC (COG0315; EC 4.6.1.17): HG267_RS05740 (WP_045874032.1, 169 aa)
  (8S)-3',8-cyclo-7,8-dihydroguanosine 5'-triphosphate = cyclic pyranopterin phosphate + diphosphate
- MoaE, Molybdopterin synthase catalytic subunit MoaE (COG0314; EC 2.8.1.12): HG267_RS32870 (WP_045874582.1, 161 aa)
  2 [molybdopterin-synthase sulfur-carrier protein]-C-terminal-Gly-aminoethanethioate + cyclic pyranopterin phosphate + H2O = molybdopterin + 2 [molybdopterin-synthase sulfur-carrier protein]-C-terminal Gly-Gly + 2 H(+)
- MoaD, Molybdopterin synthase sulfur carrier subunit MoaD (COG1977; EC 2.8.1.12): HG267_RS09095 (WP_045873012.1, 91 aa), HG267_RS22475 (WP_045868063.1, 86 aa)
  2 [molybdopterin-synthase sulfur-carrier protein]-C-terminal-Gly-aminoethanethioate + cyclic pyranopterin phosphate + H2O = molybdopterin + 2 [molybdopterin-synthase sulfur-carrier protein]-C-terminal Gly-Gly + 2 H(+)
- MobA, Molybdopterin-guanine dinucleotide biosynthesis protein A (COG0746; EC 2.7.7.77): HG267_RS09980 (WP_045869460.1, 226 aa)
  Mo-molybdopterin + GTP + H(+) = Mo-molybdopterin guanine dinucleotide + diphosphate
- ThiF, Molybdopterin biosynthesis adenylyltransferase (COG0476; EC 2.7.7.80): HG267_RS21525 (WP_045867921.1, 390 aa), HG267_RS27940 (WP_045868659.1, 266 aa), HG267_RS31220 (WP_045870821.1, 212 aa)
  [molybdopterin-synthase sulfur-carrier protein]-C-terminal Gly-Gly + ATP + H(+) = [molybdopterin-synthase sulfur-carrier protein]-C-terminal Gly-Gly-AMP + diphosphate
- MoeA, Molybdopterin Mo-transferase (COG0303; EC 2.10.1.1): HG267_RS05160 (WP_045870618.1, 411 aa)
  adenylyl-molybdopterin + molybdate = Mo-molybdopterin + AMP + H(+)
- MoaB, Molybdopterin adenylyltransferase MoaB/MogA (COG0521; EC 2.7.7.75): HG267_RS20540 (WP_045873357.1, 166 aa)
  molybdopterin + ATP + H(+) = adenylyl-molybdopterin + diphosphate
Not found in this genome: ModC (COG4148), MobB (COG1763)

Pathway or system: Molybdopterin biosynthesis.
